Protein biosynthesis > organelle machinery > mitochondrial ribosome > small ribosomal subunit proteome > component mtRPS21 or psRPS21
Marchantia polymorpha, MapMan bin assignment (PLAZA 5.0)

Identifier: 17.7.1.2.18
Parent bin: Protein biosynthesis > organelle machinery > mitochondrial ribosome > small ribosomal subunit proteome

Genes assigned to this bin (2):
- Mapoly0090s0063
- Mapoly0066s0099
